Organism: Aegilops tauschii
Source: MapMan bin assignment (PLAZA 5.0)

Type-I flavone synthase (2):
AET2Gv20881200, AET4Gv20809600

MapMan bin: Secondary metabolism > phenolics > flavonoid biosynthesis > flavones
Identifier: 9.2.2.4
Parent bin: Secondary metabolism > phenolics > flavonoid biosynthesis
Child terms with annotated genes: Secondary metabolism > phenolics > flavonoid biosynthesis > flavones > type-I flavone synthase (2)
